Pathway: phosphoinositide metabolic pathway
Species: Pan paniscus
Database: Rat Genome Database Pathway Ontology annotations
Description: Reversible phosphorylation of phosphatidylinositol at the 3, 4, and/or 5 position of the inositol ring with one or more phosphate groups by the action of phosphatidylinositol kinases and phosphatases gives rise to several different phosphoinositides (PIs) whose various distribution is important to cellular membrane identity. PIs are involved in various transport and trafficking, signaling and metabolic pathways. As such, alteration of PIs metabolism is implicated in a wide range of human diseases.
Identifier: PW:0002418
Parent terms: is a phosphatidylinositol metabolic pathway
Evidence codes: ISO sequence orthology

Genes annotated directly: ISO from SMPDB (23):
INPP5D BECN1 PIK3CD SYNJ1 INPP5E AMBRA1 PIK3R4 CDIPT INPP4B PIP4K2A PLCB1 VAC14 PI4KA PIK3CA FIG4 EGFR PIK3C3 ERBB2 PIKFYVE PIK3C2A PTEN PIK3R1 PIP5K1A
